MapMan bin: Cell wall organisation > cell wall proteins
Species: Miscanthus sinensis
Database: MapMan bin assignment (PLAZA 5.0)
Identifier: 21.4
Parent bin: Cell wall organisation
Child terms with annotated genes: Cell wall organisation > cell wall proteins > hydroxyproline-rich glycoprotein activities (111); Cell wall organisation > cell wall proteins > expansin activities (66)

Cell wall organisation > cell wall proteins > hydroxyproline-rich glycoprotein activities (111):
- Misin01G042700
- Misin01G042900
- Misin01G043200
- Misin01G051400
- Misin01G052600
- Misin01G052800
- Misin01G056000
- Misin01G118700
- Misin01G120100
- Misin01G138200
- Misin01G163400
- Misin01G309900
- Misin01G424700
- Misin01G455200
- Misin01G472400
- Misin02G028300
- Misin02G028600
- Misin02G028900
- Misin02G036500
- Misin02G036700
- Misin02G040800
- Misin02G106600
- Misin02G108700
- Misin02G136700
- Misin02G156400
- Misin02G297200
- Misin02G375700
- Misin02G447200
- Misin02G464600
- Misin02G498900
- Misin02G500300
- Misin03G000500
- Misin03G041400
- Misin03G042200
- Misin03G057500
- Misin03G058800
- Misin03G130400
- Misin03G192400
- Misin03G305900
- Misin03G315800
- Misin04G047100
- Misin04G047400
- Misin04G049700
- Misin04G065100
- Misin04G074000
- Misin04G147100
- Misin04G218500
- Misin04G226000
- Misin04G338900
- Misin04G344400
- Misin05G066500
- Misin05G185400
- Misin05G221500
- Misin05G309900
- Misin05G343300
- Misin05G354000
- Misin06G047100
- Misin06G143300
- Misin06G186500
- Misin06G221400
- Misin06G300000
- Misin06G318500
- Misin06G361600
- Misin06G362600
- Misin06G406900
- Misin07G181900
- Misin07G216200
- Misin07G217000
- Misin07G224900
- Misin07G321100
- Misin07G332900
- Misin07G497700
- Misin08G131900
- Misin08G269500
- Misin10G138700
- Misin11G098000
- Misin11G109900
- Misin11G190900
- Misin12G114800
- Misin12G197900
- Misin13G088000
- Misin14G079100
- Misin14G164600
- Misin15G185800
- Misin16G065300
- Misin16G072400
- Misin16G075300
- Misin16G164200
- Misin16G178900
- Misin16G228300
- Misin17G069400
- Misin17G070200
- Misin17G183200
- Misin17G241300
- Misin18G078600
- Misin18G078700
- Misin18G136300
- Misin18G213500
- Misin18G256400
- Misin19G062500
- Misin19G117500
- Misin19G124300
- Misin19G193200
- MisinT034600
- MisinT122900
- MisinT297800
- MisinT388100
- MisinT398100
- MisinT474100
- MisinT512000
- MisinT551800

Cell wall organisation > cell wall proteins > expansin activities (66):
Misin02G471000 Misin02G209100 Misin11G185000 Misin02G289500 Misin06G305800 Misin08G270700 Misin16G173300 Misin18G004500 Misin09G151000 Misin02G208500 MisinT034100 Misin08G114900 Misin08G216400 MisinT004900 Misin03G262600 Misin02G209000 Misin12G002700 Misin01G221600 Misin01G211700 Misin04G282500 Misin19G187200 Misin01G494700 Misin01G211800 Misin11G027000 Misin04G147500
Misin06G093700 Misin05G113100 Misin04G286700 Misin17G172100 MisinT234100 Misin07G271800 Misin02G471100 Misin05G088900 Misin02G208800 Misin05G317500 Misin08G116100 Misin02G283000 Misin16G046000 Misin02G504800 Misin12G162900 Misin02G208600 Misin01G211900 Misin08G116000 MisinT115300 Misin07G421000 Misin07G114900 Misin18G269900 Misin07G279200 Misin01G478300 MisinT136900
Misin05G126800 MisinT127300 MisinT224700 Misin08G113100 Misin01G294100 Misin01G478500 Misin07G481800 Misin06G093200 Misin06G107500 Misin02G208700 Misin02G330500 Misin02G208900 Misin07G113600 Misin13G145400 Misin01G297200 MisinT137000
